A KEGG organism pathway
Organism: Phaseolus vulgaris (common bean) (Eukaryotes > Plants > Eudicots > Pea family)
Projected from a reference pathway through KEGG orthologs, so not all of it need apply to this organism.

## Reactions
- 1-Methylxanthine => 1-Methyluric acid. 1-Methylxanthine + H2O + Oxygen <=> 1-Methyluric acid + Hydrogen peroxide (R07942, EC 1.17.3.2). Catalysed by xanthine dehydrogenase/oxidase: 137817070.
- 1,3,7-Trimethyluric acid => 3,6,8-Trimethylallantoin. 1,3,7-Trimethyluric acid + Oxygen + 2 H2O <=> 3,6,8-Trimethylallantoin + CO2 + Hydrogen peroxide (R07981, EC 1.7.3.3). Catalysed by urate oxidase: 137830401.
- 1,7-Dimethylxanthine => 1,7-Dimethyluric acid. 1,7-Dimethylxanthine + Oxygen + H2O <=> 1,7-Dimethyluric acid + Hydrogen peroxide (R07977, EC 1.17.3.2). Catalysed by xanthine dehydrogenase/oxidase: 137817070.
- Theobromine => 3,7-Dimethyluric acid. Theobromine + H2O + Oxygen <=> 3,7-Dimethyluric acid + Hydrogen peroxide (R07978, EC 1.17.3.2). Catalysed by xanthine dehydrogenase/oxidase: 137817070.
- 7-Methylxanthine => 7-Methyluric acid. 7-Methylxanthine + Oxygen + H2O <=> 7-Methyluric acid + Hydrogen peroxide (R07979, EC 1.17.3.2). Catalysed by xanthine dehydrogenase/oxidase: 137817070.

## Compounds on the reference map, across all species
Glyoxylate; Xanthine; Xanthosine; Theophylline; Theobromine; Caffeine; 1,7-Dimethylxanthine; 7-Methylxanthosine; 7-Methylxanthine; 7-Methyluric acid; 1,7-Dimethyluric acid; 3-Methylxanthine; 1-Methylxanthine; 1-Methyluric acid; 3,7-Dimethyluric acid; 1,3,7-Trimethyluric acid; 3,6,8-Trimethylallantoin; N-Methylurea; N,N'-Dimethylurea; 5-Acetylamino-6-formylamino-3-methyluracil; 5-Acetylamino-6-amino-3-methyluracil; 1,3,7-Trimethyl-5-hydroxyisourate

This pathway is Caffeine metabolism - Phaseolus vulgaris (common bean).
KEGG pathway pvu00232
Class: Metabolism > Biosynthesis of other secondary metabolites

## Related pathways
- Purine metabolism; Glyoxylate and dicarboxylate metabolism
